Wighteone and luteone biosynthesis

Organism: Phoenix dactylifera
Source: Plant Reactome R-PDA-1119472; GO: flavonoid phytoalexin biosynthetic process (GO:0009716)

Inferred computationally, by protein orthology, from the curated rice pathway; names of forms and residue numbers follow that pathway's proteins.

Parent pathway: Secondary metabolism

Steps, following the curated links (steps without a link are placed after those that make their inputs):

Step 1. genistein+dimethylallyl-PP->lupiwighteone+diphosphate
genistein + DMAPP => lupiwighteone + PPi
Takes place in: cytosol
Where:
  DMAPP = prenyl diphosphate
Leads to: step 2, step 3

Step 2. genistein+dimethylallyl-PP->isowighteone+diphosphate
genistein + DMAPP => isowighteone + PPi
Takes place in: cytosol
Leads to: step 3

Step 3. genistein+dimethylallyl-PP->wighteone+diphosphate
genistein + DMAPP => wighteone + PPi
Takes place in: cytosol

Step 4. 2'-hydroxygenistein+dimethylallyl-PP->luteone+diphosphate
2'-hydroxygenistein + DMAPP => luteone + PPi
Takes place in: cytosol

Step 5. 2'-hydroxygenistein+dimethylallyl-PP->phaseoluteone+diphosphate
2'-hydroxygenistein + DMAPP => phaseoluteone + PPi
Takes place in: cytosol